Organism: Qipengyuania flava 21-3, genome GCF_008932225.1 (Alphaproteobacteria); 17 of 23 orthologous groups of one pathway present.

- AroG2, 3-deoxy-D-arabino-heptulosonate 7-phosphate (DAHP) synthase (COG3200; EC 2.5.1.54): D0Y83_RS13335 (WP_067464216.1, 457 aa)
  D-erythrose 4-phosphate + phosphoenolpyruvate + H2O = 7-phospho-2-dehydro-3-deoxy-D-arabino-heptonate + phosphate
- AroB, 3-dehydroquinate synthetase (COG0337; EC 4.2.3.4): D0Y83_RS09480 (WP_151885680.1, 369 aa)
  7-phospho-2-dehydro-3-deoxy-D-arabino-heptonate = 3-dehydroquinate + phosphate
- AroQ, 3-dehydroquinate dehydratase (COG0757; EC 4.2.1.10): D0Y83_RS08305 (WP_151885566.1, 144 aa)
  3-dehydroquinate = 3-dehydroshikimate + H2O
- AroE, Shikimate 5-dehydrogenase (COG0169; EC 1.1.1.25): D0Y83_RS02990 (WP_151884951.1, 284 aa)
  shikimate + NADP(+) = 3-dehydroshikimate + NADPH + H(+)
- AroK, Shikimate kinase (COG0703; EC 2.7.1.71): D0Y83_RS09485 (WP_067673461.1, 188 aa)
  shikimate + ATP = 3-phosphoshikimate + ADP + H(+)
- AroA, 5-enolpyruvylshikimate-3-phosphate synthase (COG0128; EC 2.5.1.19): D0Y83_RS12185 (WP_151886529.1, 429 aa)
  3-phosphoshikimate + phosphoenolpyruvate = 5-O-(1-carboxyvinyl)-3-phosphoshikimate + phosphate
- AroC, Chorismate synthase (COG0082; EC 4.2.3.5): D0Y83_RS05190 (WP_151885197.1, 355 aa)
  5-O-(1-carboxyvinyl)-3-phosphoshikimate = chorismate + phosphate
- PheA, Chorismate mutase (COG1605; EC 5.4.99.5): D0Y83_RS08415 (WP_151885578.1, 98 aa), D0Y83_RS10245 (WP_067504809.1, 105 aa)
  chorismate = prephenate
- PheA2, Prephenate dehydratase (COG0077; EC 4.2.1.51): D0Y83_RS05300 (WP_151885213.1, 297 aa)
  prephenate + H(+) = 3-phenylpyruvate + CO2 + H2O
- TyrA, Prephenate dehydrogenase (COG0287; EC 1.3.1.12): D0Y83_RS05055 (WP_151885182.1, 301 aa)
  prephenate + NAD(+) = 3-(4-hydroxyphenyl)pyruvate + CO2 + NADH
- TrpE, Anthranilate/para-aminobenzoate synthases component I (COG0147): D0Y83_RS04200 (WP_151885079.1, 603 aa), D0Y83_RS11275 (WP_225982122.1, 499 aa)
- PabA, Anthranilate/para-aminobenzoate synthase component II (glutamine amidotransferase) (COG0512): D0Y83_RS11290 (WP_151885917.1, 204 aa)
- TrpD, Anthranilate phosphoribosyltransferase glycosyltransferase domain (COG0547; EC 2.4.2.18): D0Y83_RS11295 (WP_151885918.1, 330 aa)
  N-(5-phospho-beta-D-ribosyl)anthranilate + diphosphate = 5-phospho-alpha-D-ribose 1-diphosphate + anthranilate
- TrpF, Phosphoribosylanthranilate isomerase (COG0135; EC 5.3.1.24): D0Y83_RS12285 (WP_151886031.1, 210 aa)
  N-(5-phospho-beta-D-ribosyl)anthranilate = 1-(2-carboxyphenylamino)-1-deoxy-D-ribulose 5-phosphate
- TrpC, Indole-3-glycerol phosphate synthase (COG0134; EC 4.1.1.48): D0Y83_RS11300 (WP_151885919.1, 261 aa)
  1-(2-carboxyphenylamino)-1-deoxy-D-ribulose 5-phosphate + H(+) = (1S,2R)-1-C-(indol-3-yl)glycerol 3-phosphate + CO2 + H2O
- TrpA, Tryptophan synthase alpha chain (COG0159; EC 4.2.1.20): D0Y83_RS12295 (WP_151886033.1, 262 aa)
  (1S,2R)-1-C-(indol-3-yl)glycerol 3-phosphate + L-serine = D-glyceraldehyde 3-phosphate + L-tryptophan + H2O
- TrpB, Tryptophan synthase beta chain (COG0133; EC 4.2.1.20): D0Y83_RS12290 (WP_151886032.1, 405 aa)
  (1S,2R)-1-C-(indol-3-yl)glycerol 3-phosphate + L-serine = D-glyceraldehyde 3-phosphate + L-tryptophan + H2O
Not found in this genome: AroGA (COG2876), AroG1 (COG0722), AroD (COG0710), AroK2 (COG1685), AroH (COG4401), TrpB2 (COG1350)

Pathway or system: Aromatic amino acid biosynthesis.
